# ABC transporters - Oxalobacter formigenes
KEGG pathway ofo02010
Organism: Oxalobacter formigenes (Prokaryotes > Bacteria > Betaproteobacteria > Oxalobacter)
The steps and any description are KEGG's general ones. This genome's genes are matched to them by orthology.
Class: Environmental Information Processing > Membrane transport

[Interactions and regulation (reference wiring, genes placed by orthology)]
- Orthophosphate is linked to the complex of pstB + pstA + pstC + pstS (relation type not given).
- Orthophosphoric monoester is linked to the complex of phnC + phnE + phnD (relation type not given).
- Molybdate is linked to the complex of cysA_2 + cysT + modA (relation type not given).
- Lipoprotein is linked to the complex of lolD + lolE (relation type not given).
- Lipopolysaccharide is linked to the complex of lptB + lptG + lptF (relation type not given).
- Phospholipid is linked to the complex of mkl/BRW83_0179 [mlaF] + mlaE_1/mlaE_2 + mlaC + mlaD/BRW83_0251 [mlaD] + BRW83_0184 [mlaB] (relation type not given).
- Zinc cation is linked to the complex of znuC + mntB + znuA (relation type not given).

[Genes]
- modA (BRW83_2230): Molybdate-binding periplasmic protein [K02020]
- cysT (BRW83_2231): Sulfate transport system permease protein CysT [K02018]
- cysA_2 (BRW83_2232): Sulfate/thiosulfate import ATP-binding protein CysA [K02017; EC 7.3.2.5]
- mlaC (BRW83_0183): putative phospholipid-binding protein MlaC [K07323]
- mlaD (BRW83_0181): putative phospholipid ABC transporter-binding protein MlaD [K02067]
- BRW83_0251: mce related protein [K02067]
- mlaE_1 (BRW83_0180): putative phospholipid ABC transporter permease protein MlaE [K02066]
- mlaE_2 (BRW83_0253): putative phospholipid ABC transporter permease protein MlaE [K02066]
- BRW83_0184: hypothetical protein [K07122]
- BRW83_0179: putative ABC transporter ATP-binding protein [K02065]
- mkl (BRW83_0252): putative ribonucleotide transport ATP-binding protein mkl [K02065]
- pstS (BRW83_1842): Phosphate-binding protein PstS [K02040]
- pstC (BRW83_1841): Phosphate transport system permease protein PstC [K02037]
- pstA (BRW83_1840): Phosphate transport system permease protein PstA [K02038]
- pstB (BRW83_1839): Phosphate import ATP-binding protein PstB [K02036; EC 7.3.2.1]
- phnD (BRW83_0325): Phosphate-import protein PhnD [K02044]
- phnE (BRW83_0326): Phosphate-import permease protein PhnE [K02042]
- phnC (BRW83_0324): Phosphate-import ATP-binding protein PhnC [K02041; EC 7.3.2.2]
- znuA (BRW83_0762): High-affinity zinc uptake system binding-protein ZnuA [K09815]
- mntB (BRW83_0760): Manganese transport system membrane protein MntB [K09816]
- znuC (BRW83_0761): High-affinity zinc uptake system ATP-binding protein ZnuC [K09817; EC 7.2.2.20]
- lolE (BRW83_1218): Lipoprotein-releasing system transmembrane protein LolE [K09808]
- lolD (BRW83_1219): Lipoprotein-releasing system ATP-binding protein LolD [K09810; EC 7.6.2.-]
- lptF (BRW83_2190): Lipopolysaccharide export system permease protein LptF [K07091]
- lptG (BRW83_2189): Lipopolysaccharide export system permease protein LptG [K11720]
- lptB (BRW83_0708): Lipopolysaccharide export system ATP-binding protein LptB [K06861; EC 7.5.2.5]
- ftsX (BRW83_0011): Cell division protein FtsX [K09811]
- ftsE (BRW83_0010): Cell division ATP-binding protein FtsE [K09812]
- msbA_1 (BRW83_1671): Lipid [K11085; EC 7.5.2.6]
- msbA_2 (BRW83_2057): Lipid [K11085; EC 7.5.2.6]
- apxIB (BRW83_2138): Toxin RTX-I translocation ATP-binding protein [K12541]
- macB (BRW83_2278): Macrolide export ATP-binding/permease protein MacB [K05685; EC 7.6.2.-]
- yddA (BRW83_1094): Inner membrane ABC transporter ATP-binding protein YddA [K02471]
